Selenocysteinyl-tRNA(Sec) biosynthesis in Shewanella pealeana ATCC 700345

Class: Aminoacyl-tRNA biosynthesis. Proteins placed by automatic annotation (unreviewed entries).

Sub-pathway: selenocysteinyl-tRNA(Sec) from L-seryl-tRNA(Sec) (bacterial route)
Step 1 of 1: L-seryl-tRNA(Sec) selenium transferase (EC 2.9.1.1). Genes: selA (Spea_0442, A8GZN3)
  L-seryl-tRNA(Sec) + selenophosphate + H(+) = L-selenocysteinyl-tRNA(Sec) + phosphate [RHEA:22728]
